Pathway: beta-Alanine metabolism - Bacteroides xylanisolvens
KEGG pathway bxy00410
Organism: Bacteroides xylanisolvens (Prokaryotes > Bacteria > Bacteroidota > Bacteroides)
Projected from a reference pathway through KEGG orthologs, so not all of it need apply to this organism.
Class: Metabolism > Metabolism of other amino acids

Reactions
  beta-Alanine => Pantothenate. ATP + (R)-Pantoate + beta-Alanine <=> AMP + Diphosphate + Pantothenate (R02473, EC 6.3.2.1). Catalysed by pantoate--beta-alanine ligase: BXY_34220.
  L-Aspartate => beta-Alanine. L-Aspartate <=> beta-Alanine + CO2 (R00489, EC 4.1.1.11, 4.1.1.15). Catalysed by aspartate 1-decarboxylase: BXY_34230; glutamate decarboxylase: BXY_16740.

Compounds on the reference map, across all species
Acetyl-CoA; L-Aspartate; Malonyl-CoA; beta-Alanine; Propanoyl-CoA; Uracil; L-Histidine; 3-Oxopropanoate; Spermidine; 4-Aminobutanoate; Malonate; Carnosine; 5,6-Dihydrouracil; 4-Aminobutyraldehyde; Spermine; Propynoate; Pantothenate; Propenoyl-CoA; 1,3-Diaminopropane; 3-Hydroxypropanoate; N-Acetyl-beta-alanine; beta-Alanyl-N(pi)-methyl-L-histidine; beta-Alanyl-CoA; 3-Ureidopropionate; D-4'-Phosphopantothenate; Quinolinate; beta-Alanyl-L-arginine; beta-Alanyl-L-lysine; 3-Aminopropanal; 3-Hydroxypropionyl-CoA; beta-Nitropropanoate; 3-Aminopropiononitrile

Related pathways
  Fatty acid biosynthesis; Pyrimidine metabolism; Alanine, aspartate and glutamate metabolism; Arginine and proline metabolism; Cyanoamino acid metabolism; Propanoate metabolism; Pantothenate and CoA biosynthesis
